MapMan bin: Chromatin organisation > post-translational histone modification > histone acetylation > NuA4 histone acetyltransferase complex > TINTIN module
Species: Acer truncatum
Database: MapMan bin assignment (PLAZA 5.0)
Identifier: 12.3.1.1.3
Parent bin: Chromatin organisation > post-translational histone modification > histone acetylation > NuA4 histone acetyltransferase complex
Child terms with annotated genes: Chromatin organisation > post-translational histone modification > histone acetylation > NuA4 histone acetyltransferase complex > TINTIN module > component EAF7 (1); Chromatin organisation > post-translational histone modification > histone acetylation > NuA4 histone acetyltransferase complex > TINTIN module > methylation reader component MRG (3)

Chromatin organisation > post-translational histone modification > histone acetylation > NuA4 histone acetyltransferase complex > TINTIN module > component EAF7 (1):
- Atru.chr11.1651

Chromatin organisation > post-translational histone modification > histone acetylation > NuA4 histone acetyltransferase complex > TINTIN module > methylation reader component MRG (3):
Atru.chr13.766, Atru.chr13.768, Atru.chr3.245
